One subsystem of ecModel_batch_improved (Yeast-Species-GEMs, ec_Komagataella_pastoris_GEM), a genome-scale metabolic model of Komagataella phaffii GS115: 125 reactions and 11 genes.

1. acetyl-CoA C-acyltransferase (palmitoyl-CoA), EC 2.3.1.16
   3-oxooctadecanoyl-CoA + coenzyme A => acetyl-CoA + palmitoyl-CoA  (peroxisome)
   Genes: PAS_chr2-2_0267

2. acyl-CoA oxidase (hexadecanoyl-CoA), EC 1.3.3.6
   oxygen + palmitoyl-CoA => hexadec-2-enoyl-CoA + hydrogen peroxide  (peroxisome)
   Genes: PAS_chr1-4_0538

3. fatty-acid--CoA ligase (hexadecanoate) (reversible), EC 6.2.1.3
   AMP + diphosphate + palmitoyl-CoA => ATP + coenzyme A + palmitate  (peroxisome)
   Genes: PAS_chr4_0352

4. fatty-acid--CoA ligase (hexadecanoate), EC 6.2.1.3
   ATP + coenzyme A + palmitate => AMP + diphosphate + palmitoyl-CoA  (peroxisome)
   Genes: PAS_chr4_0352

5. acetyl-CoA C-acyltransferase (tetracosanoyl-CoA), EC 2.3.1.16
   3-oxohexacosanoyl-CoA + coenzyme A => acetyl-CoA + tetracosanoyl-CoA  (peroxisome)
   Genes: PAS_chr2-2_0267

6. acyl-CoA oxidase (tetracosanoyl-CoA), EC 1.3.3.6
   oxygen + tetracosanoyl-CoA => hydrogen peroxide + trans-tetracos-2-enoyl-CoA  (peroxisome)
   Genes: PAS_chr1-4_0538

7. acetyl-CoA C-acyltransferase (myristoyl-CoA), EC 2.3.1.16
   3-oxopalmitoyl-CoA + coenzyme A => acetyl-CoA + myristoyl-CoA  (peroxisome)
   Genes: PAS_chr2-2_0267

8. acyl-CoA oxidase (tetradecanoyl-CoA), EC 1.3.3.6
   myristoyl-CoA + oxygen => hydrogen peroxide + trans-tetradec-2-enoyl-CoA  (peroxisome)
   Genes: PAS_chr1-4_0538

9. fatty-acid--CoA ligase (tetradecanoate) (reversible), EC 6.2.1.3
   AMP + diphosphate + myristoyl-CoA => ATP + coenzyme A + myristate  (peroxisome)
   Genes: PAS_chr4_0352

10. fatty-acid--CoA ligase (tetradecanoate), EC 6.2.1.3
   ATP + coenzyme A + myristate => AMP + diphosphate + myristoyl-CoA  (peroxisome)
   Genes: PAS_chr4_0352

11. acetyl-CoA C-acyltransferase (lauroyl-CoA), EC 2.3.1.16
   3-oxotetradecanoyl-CoA + coenzyme A => acetyl-CoA + lauroyl-CoA  (peroxisome)
   Genes: PAS_chr2-2_0267

12. acyl-CoA oxidase (dodecanoyl-CoA), EC 1.3.3.6
   lauroyl-CoA + oxygen => hydrogen peroxide + trans-dodec-2-enoyl-CoA  (peroxisome)
   Genes: PAS_chr1-4_0538

13. fatty-acid--CoA ligase (dodecanoate) (reversible), EC 6.2.1.3
   AMP + diphosphate + lauroyl-CoA => ATP + coenzyme A + laurate  (peroxisome)
   Genes: PAS_chr4_0352

14. fatty-acid--CoA ligase (dodecanoate), EC 6.2.1.3
   ATP + coenzyme A + laurate => AMP + diphosphate + lauroyl-CoA  (peroxisome)
   Genes: PAS_chr4_0352

15. acetyl-CoA C-acyltransferase (octanoyl-CoA), EC 2.3.1.16
   3-oxodecanoyl-CoA + coenzyme A => acetyl-CoA + octanoyl-CoA  (peroxisome)
   Genes: PAS_chr2-2_0267

16. acyl-CoA oxidase (octanoyl-CoA), EC 1.3.3.6
   octanoyl-CoA + oxygen => hydrogen peroxide + trans-oct-2-enoyl-CoA  (peroxisome)
   Genes: PAS_chr1-4_0538

17. fatty-acid--CoA ligase (octanoate) (reversible), EC 6.2.1.3
   AMP + diphosphate + octanoyl-CoA => ATP + coenzyme A + octanoate  (peroxisome)
   Genes: PAS_chr4_0352

18. fatty-acid--CoA ligase (octanoate), EC 6.2.1.3
   ATP + coenzyme A + octanoate => AMP + diphosphate + octanoyl-CoA  (peroxisome)
   Genes: PAS_chr4_0352

19. acetyl-CoA C-acyltransferase (decanoyl-CoA), EC 2.3.1.16
   3-oxolauroyl-CoA + coenzyme A => acetyl-CoA + decanoyl-CoA  (peroxisome)
   Genes: PAS_chr2-2_0267

20. acyl-CoA oxidase (decanoyl-CoA), EC 1.3.3.6
   decanoyl-CoA + oxygen => hydrogen peroxide + trans-dec-2-enoyl-CoA  (peroxisome)
   Genes: PAS_chr1-4_0538

21. fatty-acid--CoA ligase (decanoate) (reversible), EC 6.2.1.3
   AMP + decanoyl-CoA + diphosphate => ATP + coenzyme A + decanoate  (peroxisome)
   Genes: PAS_chr4_0352

22. fatty-acid--CoA ligase (decanoate), EC 6.2.1.3
   ATP + coenzyme A + decanoate => AMP + decanoyl-CoA + diphosphate  (peroxisome)
   Genes: PAS_chr4_0352

23. acyl-CoA oxidase (hexacosanoyl-CoA), EC 1.3.3.6
   hexacosanoyl-CoA + oxygen => hydrogen peroxide + trans-hexacos-2-enoyl-CoA  (peroxisome)
   Genes: PAS_chr1-4_0538

24. mitochondrial alcohol dehydrogenase, EC 1.1.1.1
   acetaldehyde + H+ + NADH => ethanol + NAD  (mitochondrion)
   Genes: PAS_chr2-1_0472

25. aldehyde dehydrogenase (2-methylbutanol, NAD), EC 1.1.1.1
   2-methylbutanal + H+ + NADH => 2-methylbutanol + NAD  (mitochondrion)
   Genes: PAS_chr2-1_0472

26. aldehyde dehydrogenase (2-phenylethanol, NAD), EC 1.1.1.1
   H+ + NADH + phenylacetaldehyde => 2-phenylethanol + NAD  (mitochondrion)
   Genes: PAS_chr2-1_0472

27. aldehyde dehydrogenase (acetylaldehyde, NAD), EC 1.2.1.5
   acetaldehyde + H2O + NAD => acetate + 2 H+ + NADH  (mitochondrion)
   Genes: PAS_chr3_0987 or PAS_chr4_0043 or PAS_chr2-1_0853

28. aldehyde dehydrogenase (acetylaldehyde, NADP), EC 1.2.1.5
   acetaldehyde + H2O + NADP(+) => acetate + 2 H+ + NADPH  (mitochondrion)
   Genes: PAS_chr3_0987 or PAS_chr4_0043 or PAS_chr2-1_0853

29. aldehyde dehydrogenase (indole-3-acetaldehyde, NAD), EC 1.2.1.5
   H2O + indol-3-ylacetaldehyde + NAD => 2 H+ + indole-3-acetate + NADH  (mitochondrion)
   Genes: PAS_chr3_0987 or PAS_chr4_0043 or PAS_chr2-1_0853

30. aldehyde dehydrogenase (indole-3-acetaldehyde, NADP), EC 1.2.1.4
   H2O + indol-3-ylacetaldehyde + NADP(+) => 2 H+ + indole-3-acetate + NADPH  (cytoplasm)
   Genes: PAS_chr3_0987 or PAS_chr4_0043 or PAS_chr2-1_0853

31. aldehyde dehydrogenase (indole-3-acetaldehyde, NADP), EC 1.2.1.5
   H2O + indol-3-ylacetaldehyde + NADP(+) => 2 H+ + indole-3-acetate + NADPH  (mitochondrion)
   Genes: PAS_chr3_0987 or PAS_chr4_0043 or PAS_chr2-1_0853

32. aldehyde dehydrogenase (isoamyl alcohol, NAD), EC 1.1.1.1
   3-methylbutanal + H+ + NADH => isoamylol + NAD  (mitochondrion)
   Genes: PAS_chr2-1_0472

33. aldehyde dehydrogenase (isobutyl alcohol, NAD), EC 1.1.1.1
   H+ + isobutyraldehyde + NADH => isobutanol + NAD  (mitochondrion)
   Genes: PAS_chr2-1_0472

34. aldehyde dehydrogenase (tryptophol, NAD), EC 1.1.1.1
   H+ + indol-3-ylacetaldehyde + NADH => NAD + tryptophol  (mitochondrion)
   Genes: PAS_chr2-1_0472

35. Aminobutyraldehyde dehydrogenase, EC 1.2.1.5
   4-aminobutanal + H2O + NAD => gamma-aminobutyrate + 2 H+ + NADH  (mitochondrion)
   Genes: PAS_chr3_0987 or PAS_chr4_0043 or PAS_chr2-1_0853

36. acetyl-CoA C-acyltransferase (acetyl-CoA), EC 2.3.1.16
   coenzyme A + acetoacetyl-CoA => 2 acetyl-CoA  (peroxisome)
   Genes: PAS_chr2-2_0267

37. acetyl-CoA C-acyltransferase (butanoyl-CoA), EC 2.3.1.16
   coenzyme A + 3-oxohexanoyl-CoA => acetyl-CoA + butanoyl-CoA  (peroxisome)
   Genes: PAS_chr2-2_0267

38. acyl-CoA oxidase (butanoyl-CoA), EC 1.3.3.6
   oxygen + butanoyl-CoA => hydrogen peroxide + but-2-enoyl-CoA  (peroxisome)
   Genes: PAS_chr1-4_0538

39. acetyl-CoA C-acyltransferase (hexanoyl-CoA), EC 2.3.1.16
   coenzyme A + 3-oxooctanoyl-CoA => acetyl-CoA + hexanoyl-CoA  (peroxisome)
   Genes: PAS_chr2-2_0267

40. acyl-CoA oxidase (hexanoyl-CoA), EC 1.3.3.6
   oxygen + hexanoyl-CoA => hydrogen peroxide + trans-hex-2-enoyl-CoA  (peroxisome)
   Genes: PAS_chr1-4_0538

41. acetyl-CoA C-acyltransferase (stearoyl-CoA), EC 2.3.1.16
   coenzyme A + 3-oxoicosanoyl-CoA => acetyl-CoA + stearoyl-CoA  (peroxisome)
   Genes: PAS_chr2-2_0267

42. acyl-CoA oxidase (octadecanoyl-CoA), EC 1.3.3.6
   oxygen + stearoyl-CoA => hydrogen peroxide + trans-octadec-2-enoyl-CoA  (peroxisome)
   Genes: PAS_chr1-4_0538

43. fatty-acid--CoA ligase (octadecanoate), peroxisome (reversible), EC 6.2.1.3
   AMP + diphosphate + stearoyl-CoA => ATP + coenzyme A + stearate  (peroxisome)
   Genes: PAS_chr4_0352

44. fatty-acid--CoA ligase (octadecanoate), peroxisome, EC 6.2.1.3
   ATP + coenzyme A + stearate => AMP + diphosphate + stearoyl-CoA  (peroxisome)
   Genes: PAS_chr4_0352

45. acetyl-CoA C-acyltransferase (icosanoyl-CoA), EC 2.3.1.16
   coenzyme A + 3-oxodocosanoyl-CoA => acetyl-CoA + icosanoyl-CoA  (peroxisome)
   Genes: PAS_chr2-2_0267

46. acyl-CoA oxidase (icosanoyl-CoA), EC 1.3.3.6
   oxygen + icosanoyl-CoA => hydrogen peroxide + trans-icos-2-enoyl-CoA  (peroxisome)
   Genes: PAS_chr1-4_0538

47. acetyl-CoA C-acyltransferase (docosanoyl-CoA), EC 2.3.1.16
   coenzyme A + 3-oxotetracosanoyl-CoA => acetyl-CoA + docosanoyl-CoA  (peroxisome)
   Genes: PAS_chr2-2_0267

48. acyl-CoA oxidase (docosanoyl-CoA), EC 1.3.3.6
   oxygen + docosanoyl-CoA => hydrogen peroxide + trans-docos-2-enoyl-CoA  (peroxisome)
   Genes: PAS_chr1-4_0538

49. acetyl-CoA C-acyltransferase (cis-tetradec-7-enoyl-CoA), EC 2.3.1.16
   coenzyme A + 3-oxo-cis-hexadec-9-enoyl-CoA => acetyl-CoA + cis-tetradec-7-enoyl-CoA  (peroxisome)
   Genes: PAS_chr2-2_0267

50. acyl-CoA oxidase (cis-tetradec-7-enoyl-CoA), EC 1.3.3.6
   oxygen + cis-tetradec-7-enoyl-CoA => hydrogen peroxide + trans-2,cis-7-tetradecadienoyl-CoA  (peroxisome)
   Genes: PAS_chr1-4_0538

51. acetyl-CoA C-acyltransferase (cis-dodec-5-enoyl-CoA), EC 2.3.1.16
   coenzyme A + 3-oxo-cis-tetradec-7-enoyl-CoA => acetyl-CoA + cis-dodec-5-enoyl-CoA  (peroxisome)
   Genes: PAS_chr2-2_0267

52. acyl-CoA oxidase (cis-dodec-5-enoyl-CoA), EC 1.3.3.6
   oxygen + cis-dodec-5-enoyl-CoA => hydrogen peroxide + trans-2,cis-5-dodecadienoyl-CoA  (peroxisome)
   Genes: PAS_chr1-4_0538

53. delta3,delta2-enoyl-CoA isomerase (trans-2,cis-5-dodecadienoyl-CoA), EC 5.3.3.8
   trans-2,cis-5-dodecadienoyl-CoA => trans-3,cis-5-dodecadienoyl-CoA  (peroxisome)
   Genes: PAS_chr1-4_0663

54. acetyl-CoA C-acyltransferase (cis-dec-3-enoyl-CoA), EC 2.3.1.16
   coenzyme A + 3-oxo-cis-dodec-5-enoyl-CoA => acetyl-CoA + cis-dec-3-enoyl-CoA  (peroxisome)
   Genes: PAS_chr2-2_0267

55. delta3,delta2-enoyl-CoA isomerase (cis-dec-3-enoyl-CoA), EC 5.3.3.8
   cis-dec-3-enoyl-CoA => trans-dec-2-enoyl-CoA  (peroxisome)
   Genes: PAS_chr1-4_0663

56. acetyl-CoA C-acyltransferase (cis-hexadec-7-enoyl-CoA), EC 2.3.1.16
   coenzyme A + 3-oxo-cis-octadec-9-enoyl-CoA => acetyl-CoA + cis-hexadec-7-enoyl-CoA  (peroxisome)
   Genes: PAS_chr2-2_0267

57. acyl-CoA oxidase (cis-hexadec-7-enoyl-CoA), EC 1.3.3.6
   oxygen + cis-hexadec-7-enoyl-CoA => hydrogen peroxide + trans-2,cis-7-hexadecadienoyl-CoA  (peroxisome)
   Genes: PAS_chr1-4_0538

58. acetyl-CoA C-acyltransferase (cis-tetradec-5-enoyl-CoA), EC 2.3.1.16
   coenzyme A + 3-oxo-cis-hexadec-7-enoyl-CoA => acetyl-CoA + cis-tetradec-5-enoyl-CoA  (peroxisome)
   Genes: PAS_chr2-2_0267

59. acyl-CoA oxidase (cis-tetradec-5-enoyl-CoA), EC 1.3.3.6
   oxygen + cis-tetradec-5-enoyl-CoA => hydrogen peroxide + trans-2,cis-5-tetradecadienoyl-CoA  (peroxisome)
   Genes: PAS_chr1-4_0538

60. delta3,delta2-enoyl-CoA isomerase (trans-2,cis-5-tetradecadienoyl-CoA), EC 5.3.3.8
   trans-2,cis-5-tetradecadienoyl-CoA => trans-3,cis-5-tetradecadienoyl-CoA  (peroxisome)
   Genes: PAS_chr1-4_0663

61. acetyl-CoA C-acyltransferase (cis-dodec-3-enoyl-CoA), EC 2.3.1.16
   coenzyme A + 3-oxo-cis-tetradec-5-enoyl-CoA => acetyl-CoA + cis-dodec-3-enoyl-CoA  (peroxisome)
   Genes: PAS_chr2-2_0267

62. delta3,delta2-enoyl-CoA isomerase (cis-dodec-3-enoyl-CoA), EC 5.3.3.8
   cis-dodec-3-enoyl-CoA => trans-dodec-2-enoyl-CoA  (peroxisome)
   Genes: PAS_chr1-4_0663

63. delta3,delta2-enoyl-CoA isomerase (trans-dodec-3-enoyl-CoA), EC 5.3.3.8
   trans-dodec-3-enoyl-CoA => trans-dodec-2-enoyl-CoA  (peroxisome)
   Genes: PAS_chr1-4_0663

64. delta3,delta2-enoyl-CoA isomerase (trans-tetradec-3-enoyl-CoA), EC 5.3.3.8
   trans-tetradec-3-enoyl-CoA => trans-tetradec-2-enoyl-CoA  (peroxisome)
   Genes: PAS_chr1-4_0663

65. aldehyde dehydrogenase (2-methylbutanol, NAD) (arm)
   2-methylbutanal + H+ + NADH => pmet_r_0166  (cytoplasm)
   Genes: PAS_chr2-1_0472 or PAS_chr3_1028

66. aldehyde dehydrogenase (2-methylbutanol, NAD) (No1)
   pmet_r_0166 + 8.0515e-06 prot_C4R0S8 => 2-methylbutanol + NAD  (cytoplasm)
   Genes: PAS_chr2-1_0472

67. aldehyde dehydrogenase (2-methylbutanol, NAD) (No2)
   pmet_r_0166 + 8.0515e-06 prot_C4R6A5 => 2-methylbutanol + NAD  (cytoplasm)
   Genes: PAS_chr3_1028

68. aldehyde dehydrogenase (2-phenylethanol, NAD) (arm)
   H+ + NADH + phenylacetaldehyde => pmet_r_0169  (cytoplasm)
   Genes: PAS_chr2-1_0472 or PAS_chr3_1028

69. aldehyde dehydrogenase (2-phenylethanol, NAD) (No1)
   8.0515e-06 prot_C4R0S8 + pmet_r_0169 => 2-phenylethanol + NAD  (cytoplasm)
   Genes: PAS_chr2-1_0472

70. aldehyde dehydrogenase (2-phenylethanol, NAD) (No2)
   8.0515e-06 prot_C4R6A5 + pmet_r_0169 => 2-phenylethanol + NAD  (cytoplasm)
   Genes: PAS_chr3_1028

71. aldehyde dehydrogenase (isoamyl alcohol, NAD) (arm)
   3-methylbutanal + H+ + NADH => pmet_r_0179  (cytoplasm)
   Genes: PAS_chr2-1_0472 or PAS_chr3_1028

72. aldehyde dehydrogenase (isoamyl alcohol, NAD) (No1)
   8.0515e-06 prot_C4R0S8 + pmet_r_0179 => isoamylol + NAD  (cytoplasm)
   Genes: PAS_chr2-1_0472

73. aldehyde dehydrogenase (isoamyl alcohol, NAD) (No2)
   8.0515e-06 prot_C4R6A5 + pmet_r_0179 => isoamylol + NAD  (cytoplasm)
   Genes: PAS_chr3_1028

74. aldehyde dehydrogenase (isobutyl alcohol, NAD) (arm)
   H+ + isobutyraldehyde + NADH => pmet_r_0182  (cytoplasm)
   Genes: PAS_chr2-1_0472 or PAS_chr3_1028

75. aldehyde dehydrogenase (isobutyl alcohol, NAD) (No1)
   8.0515e-06 prot_C4R0S8 + pmet_r_0182 => isobutanol + NAD  (cytoplasm)
   Genes: PAS_chr2-1_0472

76. aldehyde dehydrogenase (isobutyl alcohol, NAD) (No2)
   8.0515e-06 prot_C4R6A5 + pmet_r_0182 => isobutanol + NAD  (cytoplasm)
   Genes: PAS_chr3_1028

77. aldehyde dehydrogenase (tryptophol, NAD) (arm)
   H+ + indol-3-ylacetaldehyde + NADH => pmet_r_0186  (cytoplasm)
   Genes: PAS_chr2-1_0472 or PAS_chr3_1028

78. aldehyde dehydrogenase (tryptophol, NAD) (No1)
   8.0515e-06 prot_C4R0S8 + pmet_r_0186 => NAD + tryptophol  (cytoplasm)
   Genes: PAS_chr2-1_0472

79. aldehyde dehydrogenase (tryptophol, NAD) (No2)
   8.0515e-06 prot_C4R6A5 + pmet_r_0186 => NAD + tryptophol  (cytoplasm)
   Genes: PAS_chr3_1028

80. formaldehyde dehydrogenase (No1)
   formaldehyde + glutathione + NAD + 0.0010404 prot_C4R6A5 => H+ + NADH + S-formylglutathione  (cytoplasm)
   Genes: PAS_chr3_1028

81. acetyl-CoA C-acetyltransferase, EC 2.3.1.9
   2 acetyl-CoA => acetoacetyl-CoA + coenzyme A  (cytoplasm)
   Genes: PAS_chr1-4_0304

82. acetyl-CoA C-acetyltransferase (reversible), EC 2.3.1.9
   acetoacetyl-CoA + coenzyme A => 2 acetyl-CoA  (cytoplasm)
   Genes: PAS_chr1-4_0304

83. acetyl-CoA C-acetyltransferase, EC 2.3.1.9
   2 acetyl-CoA => acetoacetyl-CoA + coenzyme A  (mitochondrion)
   Genes: PAS_chr1-4_0304

84. acetyl-CoA C-acetyltransferase (reversible), EC 2.3.1.9
   acetoacetyl-CoA + coenzyme A => 2 acetyl-CoA  (mitochondrion)
   Genes: PAS_chr1-4_0304

85. alcohol dehydrogenase (ethanol to acetaldehyde), EC 1.1.1.1
   ethanol + NAD => acetaldehyde + H+ + NADH  (cytoplasm)
   Genes: PAS_chr2-1_0472

86. aldehyde dehydrogenase (acetaldehyde, NADP), EC 1.2.1.4
   acetaldehyde + H2O + NADP(+) => acetate + 2 H+ + NADPH  (cytoplasm)
   Genes: PAS_chr3_0987 or PAS_chr4_0043 or PAS_chr2-1_0853

87. alcohol dehydrogenase, (acetaldehyde to ethanol), EC 1.1.1.1
   acetaldehyde + H+ + NADH => ethanol + NAD  (cytoplasm)
   Genes: PAS_chr2-1_0472

88. fatty-acid--CoA ligase (dodecanoate), ER membrane, EC 6.2.1.3
   coenzyme A + ATP + laurate => lauroyl-CoA + AMP + diphosphate  (endoplasmic reticulum membrane)
   Genes: PAS_chr2-1_0785

89. fatty-acid--CoA ligase (dodecanoate), ER membrane (reversible), EC 6.2.1.3
   lauroyl-CoA + AMP + diphosphate => coenzyme A + ATP + laurate  (endoplasmic reticulum membrane)
   Genes: PAS_chr2-1_0785

90. fatty-acid--CoA ligase (tetradecanoate), ER membrane, EC 6.2.1.3
   coenzyme A + ATP + myristate => myristoyl-CoA + AMP + diphosphate  (endoplasmic reticulum membrane)
   Genes: PAS_chr2-1_0785

91. fatty-acid--CoA ligase (tetradecanoate), ER membrane (reversible), EC 6.2.1.3
   myristoyl-CoA + AMP + diphosphate => coenzyme A + ATP + myristate  (endoplasmic reticulum membrane)
   Genes: PAS_chr2-1_0785

92. fatty-acid--CoA ligase (hexadecanoate), ER membrane, EC 6.2.1.3
   coenzyme A + ATP + palmitate => palmitoyl-CoA + AMP + diphosphate  (endoplasmic reticulum membrane)
   Genes: PAS_chr2-1_0785

93. fatty-acid--CoA ligase (hexadecanoate), ER membrane (reversible), EC 6.2.1.3
   palmitoyl-CoA + AMP + diphosphate => coenzyme A + ATP + palmitate  (endoplasmic reticulum membrane)
   Genes: PAS_chr2-1_0785

94. fatty-acid--CoA ligase (hexadecenoate), ER membrane, EC 6.2.1.3
   coenzyme A + ATP + palmitoleate => palmitoleoyl-CoA(4-) + AMP + diphosphate  (endoplasmic reticulum membrane)
   Genes: PAS_chr2-1_0785

95. fatty-acid--CoA ligase (hexadecenoate), ER membrane (reversible), EC 6.2.1.3
   palmitoleoyl-CoA(4-) + AMP + diphosphate => coenzyme A + ATP + palmitoleate  (endoplasmic reticulum membrane)
   Genes: PAS_chr2-1_0785

96. fatty-acid--CoA ligase (octadecanoate), ER membrane, EC 6.2.1.3
   coenzyme A + ATP + stearate => stearoyl-CoA + AMP + diphosphate  (endoplasmic reticulum membrane)
   Genes: PAS_chr2-1_0785

97. fatty-acid--CoA ligase (octadecanoate), ER membrane (reversible), EC 6.2.1.3
   stearoyl-CoA + AMP + diphosphate => coenzyme A + ATP + stearate  (endoplasmic reticulum membrane)
   Genes: PAS_chr2-1_0785

98. fatty-acid--CoA ligase (octadecenoate), ER membrane, EC 6.2.1.3
   coenzyme A + ATP + oleate => oleoyl-CoA + AMP + diphosphate  (endoplasmic reticulum membrane)
   Genes: PAS_chr2-1_0785

99. fatty-acid--CoA ligase (octadecenoate), ER membrane (reversible), EC 6.2.1.3
   oleoyl-CoA + AMP + diphosphate => coenzyme A + ATP + oleate  (endoplasmic reticulum membrane)
   Genes: PAS_chr2-1_0785

100. fatty-acid--CoA ligase (dodecanoate), lipid particle, EC 6.2.1.3
   coenzyme A + ATP + laurate => diphosphate + AMP + lauroyl-CoA  (lipid particle)
   Genes: PAS_chr2-1_0785

101. fatty-acid--CoA ligase (dodecanoate), lipid particle (reversible), EC 6.2.1.3
   diphosphate + AMP + lauroyl-CoA => coenzyme A + ATP + laurate  (lipid particle)
   Genes: PAS_chr2-1_0785

102. fatty-acid--CoA ligase (tetradecanoate), lipid particle, EC 6.2.1.3
   coenzyme A + ATP + myristate => diphosphate + AMP + myristoyl-CoA  (lipid particle)
   Genes: PAS_chr2-1_0785

103. fatty-acid--CoA ligase (tetradecanoate), lipid particle (reversible), EC 6.2.1.3
   diphosphate + AMP + myristoyl-CoA => coenzyme A + ATP + myristate  (lipid particle)
   Genes: PAS_chr2-1_0785

104. fatty-acid--CoA ligase (hexadecanoate), lipid particle, EC 6.2.1.3
   coenzyme A + ATP + palmitate => diphosphate + AMP + palmitoyl-CoA  (lipid particle)
   Genes: PAS_chr2-1_0785

105. fatty-acid--CoA ligase (hexadecanoate), lipid particle (reversible), EC 6.2.1.3
   diphosphate + AMP + palmitoyl-CoA => coenzyme A + ATP + palmitate  (lipid particle)
   Genes: PAS_chr2-1_0785

106. fatty-acid--CoA ligase (hexadecenoate), lipid particle, EC 6.2.1.3
   coenzyme A + ATP + palmitoleate => diphosphate + AMP + palmitoleoyl-CoA(4-)  (lipid particle)
   Genes: PAS_chr2-1_0785

107. fatty-acid--CoA ligase (hexadecenoate), lipid particle (reversible), EC 6.2.1.3
   diphosphate + AMP + palmitoleoyl-CoA(4-) => coenzyme A + ATP + palmitoleate  (lipid particle)
   Genes: PAS_chr2-1_0785

108. fatty-acid--CoA ligase (octadecanoate), lipid particle, EC 6.2.1.3
   coenzyme A + ATP + stearate => diphosphate + AMP + stearoyl-CoA  (lipid particle)
   Genes: PAS_chr2-1_0785

109. fatty-acid--CoA ligase (octadecanoate), lipid particle (reversible), EC 6.2.1.3
   diphosphate + AMP + stearoyl-CoA => coenzyme A + ATP + stearate  (lipid particle)
   Genes: PAS_chr2-1_0785

110. fatty-acid--CoA ligase (octadecenoate), lipid particle, EC 6.2.1.3
   coenzyme A + ATP + oleate => diphosphate + AMP + oleoyl-CoA  (lipid particle)
   Genes: PAS_chr2-1_0785

111. fatty-acid--CoA ligase (octadecenoate), lipid particle (reversible), EC 6.2.1.3
   diphosphate + AMP + oleoyl-CoA => coenzyme A + ATP + oleate  (lipid particle)
   Genes: PAS_chr2-1_0785

112. fatty-acid--CoA ligase (hexadecenoate), peroxisome, EC 6.2.1.3
   ATP + coenzyme A + palmitoleate => AMP + diphosphate + palmitoleoyl-CoA(4-)  (peroxisome)
   Genes: PAS_chr4_0352

113. acyl-CoA oxidase (palmitoleoyl-CoA), EC 1.3.3.6
   oxygen + palmitoleoyl-CoA(4-) => hydrogen peroxide + trans-2,cis-9-hexadecadienoyl-CoA  (peroxisome)
   Genes: PAS_chr1-4_0538

114. fatty-acid--CoA ligase (hexadecenoate), peroxisome (reversible), EC 6.2.1.3
   AMP + diphosphate + palmitoleoyl-CoA(4-) => ATP + coenzyme A + palmitoleate  (peroxisome)
   Genes: PAS_chr4_0352

115. fatty-acid--CoA ligase (octadecenoate), peroxisome, EC 6.2.1.3
   ATP + coenzyme A + oleate => AMP + diphosphate + oleoyl-CoA  (peroxisome)
   Genes: PAS_chr4_0352

116. acyl-CoA oxidase (oleoyl-CoA), EC 1.3.3.6
   oleoyl-CoA + oxygen => hydrogen peroxide + trans-2,cis-9-octadecadienoyl-CoA  (peroxisome)
   Genes: PAS_chr1-4_0538

117. fatty-acid--CoA ligase (octadecenoate), peroxisome (reversible), EC 6.2.1.3
   AMP + diphosphate + oleoyl-CoA => ATP + coenzyme A + oleate  (peroxisome)
   Genes: PAS_chr4_0352

118. fatty-acid--CoA ligase (arachidate), cell envelope, EC 6.2.1.3
   ATP + coenzyme A + arachidate => AMP + diphosphate + icosanoyl-CoA  (cell envelope)
   Genes: PAS_chr2-1_0785

119. fatty-acid--CoA ligase (arachidate), cell envelope (reversible), EC 6.2.1.3
   AMP + diphosphate + icosanoyl-CoA => ATP + coenzyme A + arachidate  (cell envelope)
   Genes: PAS_chr2-1_0785

120. fatty-acid--CoA ligase (behenate), cell envelope, EC 6.2.1.3
   ATP + coenzyme A + behenate => AMP + diphosphate + docosanoyl-CoA  (cell envelope)
   Genes: PAS_chr2-1_0785

121. fatty-acid--CoA ligase (behenate), cell envelope (reversible), EC 6.2.1.3
   AMP + diphosphate + docosanoyl-CoA => ATP + coenzyme A + behenate  (cell envelope)
   Genes: PAS_chr2-1_0785

122. fatty-acid--CoA ligase (lignoceric acid), cell envelope, EC 6.2.1.3
   ATP + coenzyme A + lignoceric acid => AMP + diphosphate + tetracosanoyl-CoA  (cell envelope)
   Genes: PAS_chr2-1_0785

123. fatty-acid--CoA ligase (lignoceric acid), cell envelope (reversible), EC 6.2.1.3
   AMP + diphosphate + tetracosanoyl-CoA => ATP + coenzyme A + lignoceric acid  (cell envelope)
   Genes: PAS_chr2-1_0785

124. fatty-acid--CoA ligase (cerotic acid), cell envelope, EC 6.2.1.3
   ATP + coenzyme A + cerotic acid => AMP + diphosphate + hexacosanoyl-CoA  (cell envelope)
   Genes: PAS_chr2-1_0785

125. fatty-acid--CoA ligase (cerotic acid), cell envelope (reversible), EC 6.2.1.3
   AMP + diphosphate + hexacosanoyl-CoA => ATP + coenzyme A + cerotic acid  (cell envelope)
   Genes: PAS_chr2-1_0785

Subsystem: Fatty acid degradation